Pathway: Glycolysis / Gluconeogenesis - Clostridium carboxidivorans
KEGG pathway cck00010
Organism: Clostridium carboxidivorans (Prokaryotes > Bacteria > Clostridia > Clostridium)
Derived from the reference map by orthology, which does not show that the pathway is active here.
Class: Metabolism > Carbohydrate metabolism

Glycolysis is the process of converting glucose into pyruvate and generating small amounts of ATP (energy) and NADH (reducing power). It is a central pathway that produces important precursor metabolites: six-carbon compounds of glucose-6P and fructose-6P and three-carbon compounds of glycerone-P, glyceraldehyde-3P, glycerate-3P, phosphoenolpyruvate, and pyruvate. Acetyl-CoA, another important precursor metabolite, is produced by oxidative decarboxylation of pyruvate. When the enzyme genes of this pathway are examined in completely sequenced genomes, the reaction steps of three-carbon compounds from glycerone-P to pyruvate form a conserved core module, which is found in almost all organisms and which sometimes contains operon structures in bacterial genomes. Gluconeogenesis is a synthesis pathway of glucose from noncarbohydrate precursors. It is essentially a reversal of glycolysis with minor variations of alternative paths.

Glycolysis (Embden-Meyerhof pathway), glucose => pyruvate (module M00001, complete in this genome):
(1) alpha-D-Glucose => alpha-D-Glucose 6-phosphate. ATP + alpha-D-Glucose <=> ADP + alpha-D-Glucose 6-phosphate (R01786, EC 2.7.1.2). Catalysed by glucokinase: Ccar_24775.
(2) alpha-D-Glucose 6-phosphate <=> D-Fructose 6-phosphate (R13199, EC 5.3.1.9). Catalysed by glucose-6-phosphate isomerase: Ccar_18495.
(3) D-Fructose 6-phosphate => D-Fructose 1,6-bisphosphate. ATP + D-Fructose 6-phosphate <=> ADP + D-Fructose 1,6-bisphosphate (R00756, EC 2.7.1.11). Catalysed by 6-phosphofructokinase 1: Ccar_19205.
(4) D-Fructose 1,6-bisphosphate <=> Glycerone phosphate + D-Glyceraldehyde 3-phosphate (R01068, EC 4.1.2.13). Catalysed by fructose-bisphosphate aldolase, class II: Ccar_08305, Ccar_17350, Ccar_21960.
(5) Glycerone phosphate <=> D-Glyceraldehyde 3-phosphate. D-Glyceraldehyde 3-phosphate <=> Glycerone phosphate (R01015, EC 5.3.1.1). Catalysed by triosephosphate isomerase (TIM): Ccar_22215.
(6) D-Glyceraldehyde 3-phosphate <=> 3-Phospho-D-glyceroyl phosphate. D-Glyceraldehyde 3-phosphate + Orthophosphate + NAD+ <=> 3-Phospho-D-glyceroyl phosphate + NADH + H+ (R01061, EC 1.2.1.12, 1.2.1.59). Catalysed by glyceraldehyde 3-phosphate dehydrogenase (phosphorylating): Ccar_22205; glyceraldehyde-3-phosphate dehydrogenase (NAD(P)+) (phosphorylating): Ccar_02400. Alternatively: D-Glyceraldehyde 3-phosphate + Orthophosphate + NADP+ <=> 3-Phospho-D-glyceroyl phosphate + NADPH + H+ (R01063, EC 1.2.1.59). Catalysed by glyceraldehyde-3-phosphate dehydrogenase (NAD(P)+) (phosphorylating): Ccar_02400.
(7) 3-Phospho-D-glyceroyl phosphate <=> 3-Phospho-D-glycerate. ATP + 3-Phospho-D-glycerate <=> ADP + 3-Phospho-D-glyceroyl phosphate (R01512, EC 2.7.2.3). Catalysed by phosphoglycerate kinase: pgk (Ccar_22210).
(8) 3-Phospho-D-glycerate <=> 2-Phospho-D-glycerate. 2-Phospho-D-glycerate <=> 3-Phospho-D-glycerate (R01518, EC 5.4.2.12). Catalysed by 2,3-bisphosphoglycerate-independent phosphoglycerate mutase: Ccar_22220.
(9) 2-Phospho-D-glycerate <=> Phosphoenolpyruvate. 2-Phospho-D-glycerate <=> Phosphoenolpyruvate + H2O (R00658, EC 4.2.1.11). Catalysed by enolase 1/2/3: eno (Ccar_22225).
(10) Phosphoenolpyruvate => Pyruvate. ATP + Pyruvate <=> ADP + Phosphoenolpyruvate (R00200, EC 2.7.1.40). Catalysed by pyruvate kinase: Ccar_19200.

Gluconeogenesis, oxaloacetate => fructose-6P (module M00003, complete in this genome):
(1) Oxaloacetate => Phosphoenolpyruvate. ATP + Oxaloacetate <=> ADP + Phosphoenolpyruvate + CO2 (R00341, EC 4.1.1.49). Catalysed by phosphoenolpyruvate carboxykinase (ATP): Ccar_22835.
(2) Phosphoenolpyruvate <=> 2-Phospho-D-glycerate. Reaction R00658 (eno), as in step 9 of module M00001.
(3) 2-Phospho-D-glycerate <=> 3-Phospho-D-glycerate. Reaction R01518 (Ccar_22220), as in step 8 of module M00001.
(4) 3-Phospho-D-glycerate <=> 3-Phospho-D-glyceroyl phosphate. Reaction R01512 (pgk), as in step 7 of module M00001.
(5) 3-Phospho-D-glyceroyl phosphate <=> D-Glyceraldehyde 3-phosphate. Reaction R01061 (Ccar_22205, Ccar_02400), as in step 6 of module M00001. Alternatively: Reaction R01063 (Ccar_02400), as in step 6 of module M00001.
(6) D-Glyceraldehyde 3-phosphate <=> Glycerone phosphate. Reaction R01015 (Ccar_22215), as in step 5 of module M00001.
(7) Glycerone phosphate + D-Glyceraldehyde 3-phosphate <=> D-Fructose 1,6-bisphosphate. Reaction R01068 (Ccar_08305, Ccar_17350, Ccar_21960), as in step 4 of module M00001.
(8) D-Fructose 1,6-bisphosphate => D-Fructose 6-phosphate. D-Fructose 1,6-bisphosphate + H2O <=> D-Fructose 6-phosphate + Orthophosphate (R00762, EC 3.1.3.11). Catalysed by fructose-1,6-bisphosphatase II: Ccar_07265; fructose-1,6-bisphosphatase III: Ccar_15145.

Further reactions:
- Pyruvate <=> Acetyl-CoA. 2 Reduced ferredoxin + Acetyl-CoA + CO2 + 2 H+ <=> 2 Oxidized ferredoxin + Pyruvate + CoA (R01196, EC 1.2.7.1, 1.2.7.11). Catalysed by pyruvate ferredoxin oxidoreductase alpha subunit: Ccar_01945; pyruvate ferredoxin oxidoreductase beta subunit: Ccar_01950; pyruvate ferredoxin oxidoreductase delta subunit: Ccar_01940; pyruvate ferredoxin oxidoreductase gamma subunit: Ccar_01935; 2-oxoglutarate/2-oxoacid ferredoxin oxidoreductase subunit alpha: Ccar_07580, Ccar_10895, Ccar_15615, Ccar_19505; 2-oxoglutarate/2-oxoacid ferredoxin oxidoreductase subunit beta: Ccar_07575, Ccar_10890, Ccar_15610, Ccar_19500; pyruvate-ferredoxin/flavodoxin oxidoreductase: Ccar_01615, Ccar_07525.
- Enzyme N6-(dihydrolipoyl)lysine <=> Enzyme N6-(lipoyl)lysine. Enzyme N6-(dihydrolipoyl)lysine + NAD+ <=> Enzyme N6-(lipoyl)lysine + NADH + H+ (R07618, EC 1.8.1.4). Catalysed by dihydrolipoyl dehydrogenase: Ccar_18810.
- alpha-D-Glucose <=> beta-D-Glucose (R01602, EC 5.1.3.3). Catalysed by aldose 1-epimerase: Ccar_14440, Ccar_23315.
- beta-D-Glucose => beta-D-Glucose 6-phosphate. ATP + beta-D-Glucose <=> ADP + beta-D-Glucose 6-phosphate (R01600, EC 2.7.1.2). Catalysed by glucokinase: Ccar_24775.
- alpha-D-Glucose 6-phosphate <=> beta-D-Glucose 6-phosphate (R02739, EC 5.3.1.9). Catalysed by glucose-6-phosphate isomerase: Ccar_18495.
- alpha-D-Glucose 6-phosphate <=> beta-D-Fructose 6-phosphate (R02740, EC 5.3.1.9). Catalysed by glucose-6-phosphate isomerase: Ccar_18495.
- Pyruvate <=> Phosphoenolpyruvate. ATP + Pyruvate + Orthophosphate <=> AMP + Phosphoenolpyruvate + Diphosphate (R00206, EC 2.7.9.1). Catalysed by pyruvate, orthophosphate dikinase: Ccar_04415, Ccar_23685.
- (S)-Lactate <=> Pyruvate. (S)-Lactate + NAD+ <=> Pyruvate + NADH + H+ (R00703, EC 1.1.1.27). Catalysed by L-lactate dehydrogenase: Ccar_08940, Ccar_25770.
- Ethanol <=> Acetaldehyde. Ethanol + NAD+ <=> Acetaldehyde + NADH + H+ (R00754, EC 1.1.1.1). Catalysed by acetaldehyde dehydrogenase / alcohol dehydrogenase: Ccar_07995, Ccar_08000.
- D-Glucose 1-phosphate => alpha-D-Glucose. D-Glucose 1-phosphate + H2O <=> alpha-D-Glucose + Orthophosphate (R00947, EC 3.1.3.10). Catalysed by glucose-1-phosphatase: Ccar_14645.
- D-Glucose 1-phosphate <=> alpha-D-Glucose 6-phosphate (R00959, EC 5.4.2.2). Catalysed by phosphoglucomutase: Ccar_17295.
- D-Glucose => alpha-D-Glucose 6-phosphate. Protein N(pi)-phospho-L-histidine + D-Glucose <=> Protein histidine + alpha-D-Glucose 6-phosphate (R02738, EC 2.7.1.199). Catalysed by sugar PTS system EIIA component: Ccar_05315, Ccar_23440; glucose PTS system EIICBA or EIICB component: Ccar_05490, Ccar_18035.
- Salicin => Salicin 6-phosphate. Protein N(pi)-phospho-L-histidine + Salicin <=> Protein histidine + Salicin 6-phosphate (R04394, EC 2.7.1.-). Catalysed by sugar PTS system EIIA component: Ccar_05315, Ccar_23440.
- Salicin 6-phosphate => beta-D-Glucose 6-phosphate. Salicin 6-phosphate + H2O <=> Salicyl alcohol + beta-D-Glucose 6-phosphate (R05134, EC 3.2.1.86). Catalysed by 6-phospho-beta-glucosidase: Ccar_12025; 6-phospho-beta-glucosidase: Ccar_04650, Ccar_07665.
- Arbutin => Arbutin 6-phosphate. Protein N(pi)-phospho-L-histidine + Arbutin <=> Protein histidine + Arbutin 6-phosphate (R05132, EC 2.7.1.-). Catalysed by sugar PTS system EIIA component: Ccar_05315, Ccar_23440.
- Arbutin 6-phosphate => beta-D-Glucose 6-phosphate. Arbutin 6-phosphate + H2O <=> Hydroquinone + beta-D-Glucose 6-phosphate (R05133, EC 3.2.1.86). Catalysed by 6-phospho-beta-glucosidase: Ccar_12025; 6-phospho-beta-glucosidase: Ccar_04650, Ccar_07665.

Compounds on the reference map, across all species:
Pyruvate; Acetyl-CoA; D-Glucose; Acetate; Oxaloacetate; Thiamin diphosphate; Phosphoenolpyruvate; Acetaldehyde; D-Fructose 6-phosphate; D-Glucose 1-phosphate; Glycerone phosphate; D-Glyceraldehyde 3-phosphate; (S)-Lactate; 3-Phospho-D-glycerate; beta-D-Glucose; 3-Phospho-D-glyceroyl phosphate; alpha-D-Glucose; D-Fructose 1,6-bisphosphate; Ethanol; 2-Phospho-D-glycerate; alpha-D-Glucose 6-phosphate; 2,3-Bisphospho-D-glycerate; beta-D-Glucose 6-phosphate; Salicin; 2-(alpha-Hydroxyethyl)thiamine diphosphate; Arbutin; Arbutin 6-phosphate; Salicin 6-phosphate; Enzyme N6-(lipoyl)lysine; Enzyme N6-(dihydrolipoyl)lysine; [Dihydrolipoyllysine-residue acetyltransferase] S-acetyldihydrolipoyllysine

Modules complete in this genome:
- Glycolysis, core module involving three-carbon compounds (M00002)
- Gluconeogenesis, oxaloacetate => fructose-6P (M00003)
- Glycolysis (Embden-Meyerhof pathway), glucose => pyruvate (M00001)
- Pyruvate oxidation, pyruvate => acetyl-CoA (M00307)

Related pathways:
- Citrate cycle (TCA cycle); Pentose phosphate pathway; Starch and sucrose metabolism; Pyruvate metabolism; Propanoate metabolism
